FoF1-type ATP synthase in Clostridium colinum DSM 6011

Genome GCF_940677205.1 (Clostridia); 8 of 12 orthologous groups present.

- AtpA, FoF1-type ATP synthase, alpha subunit (COG0056; EC 7.1.2.2): NBW53_RS09885 (WP_250278069.1, 501 aa)
- AtpD, FoF1-type ATP synthase, beta subunit (COG0055; EC 7.1.2.2): NBW53_RS09895 (WP_250278071.1, 463 aa)
- AtpG, FoF1-type ATP synthase, gamma subunit (COG0224; EC 7.1.2.2): NBW53_RS09890 (WP_250278070.1, 287 aa)
- AtpH, FoF1-type ATP synthase, delta subunit (COG0712; EC 7.1.2.2): NBW53_RS09880 (WP_250278068.1, 179 aa)
- AtpC, FoF1-type ATP synthase, epsilon subunit (COG0355; EC 7.1.2.2): NBW53_RS09900 (WP_250278072.1, 137 aa)
- AtpB, FoF1-type ATP synthase, membrane subunit a (COG0356; EC 7.1.2.2): NBW53_RS09865 (WP_250278065.1, 230 aa)
- AtpF, FoF1-type ATP synthase, membrane subunit b or b' (COG0711; EC 7.1.2.2): NBW53_RS09875 (WP_250278067.1, 172 aa)
- AtpE, FoF1-type ATP synthase, membrane subunit c/Archaeal/vacuolar-type H+-ATPase, subunit K (COG0636; EC 7.1.2.2): NBW53_RS09870 (WP_250278066.1, 85 aa)
Not found in this genome: AtpI (COG3312), AtpZ (COG5336), Atp1 (COG5756), AtpR (COG5757)
